Pathway: Autophagy - other - Babesia microti
KEGG pathway bmic04136
Organism: Babesia microti (Eukaryotes > Protists > Alveolates > Apicomplexans)
Derived from the reference map by orthology, which does not show that the pathway is active here.
Class: Cellular Processes > Transport and catabolism

[Interactions and regulation (reference wiring, genes placed by orthology)]
* BMR1_02g00095 [IGBP1] activates BMR1_03g00265 [PPP2C].
* BMR1_03g04495 [PIK3C3] activates 1-Phosphatidyl-D-myo-inositol by phosphorylation.
* BMR1_03g00700 [ATG7] activates BMR1_03g03150 [GABARAP].
* BMR1_01G01105 [ATG3] activates BMR1_03g03150 [GABARAP].

[Genes]
* BMR1_02g00095: TAP42-like family [K17606]
* BMR1_03g00265: protein phosphatase 2 (formerly 2A), catalytic subunit [K04382; EC 3.1.3.16]
* BMR1_03g04495: phosphatidylinositol 3-kinase [K00914; EC 2.7.1.137]
* BMR1_03g00700: autophagy-related protein 7 [K08337]
* BMR1_01G01105: autophagy-related protein 3, putative (ATG3) [K08343]
* BMR1_03g03150: GABA(A) receptor-associated protein (autophagy-related protein 8) [K08341]
